NAD(+) biosynthesis in Brevibacterium casei

Class: Cofactor biosynthesis. Proteins placed by automatic annotation (unreviewed entries).

Sub-pathway: iminoaspartate from L-aspartate (oxidase route)
Step 1 of 1: L-aspartate oxidase (EC 1.4.3.16). Genes: nadB (I6H47_16720, A0A7T3ZZ98)
  L-aspartate + O2 = iminosuccinate + H2O2 [RHEA:25876]

Sub-pathway: nicotinate D-ribonucleotide from nicotinate
Step 1 of 1: nicotinate phosphoribosyltransferase (EC 6.3.4.21). Genes: I6H47_08945 (A0A7T3ZWK7)
  5-phospho-alpha-D-ribose 1-diphosphate + nicotinate + ATP + H2O = nicotinate beta-D-ribonucleotide + ADP + phosphate + diphosphate [RHEA:36163]

Sub-pathway: quinolinate from L-kynurenine
Step 2 of 3: kynureninase (EC 3.7.1.3). Genes: kynU (I6H47_02960, A0A7T4A0A5)
  L-kynurenine + H2O = anthranilate + L-alanine + H(+) [RHEA:16813]
  3-hydroxy-L-kynurenine + H2O = 3-hydroxyanthranilate + L-alanine + H(+) [RHEA:25143]

Sub-pathway: quinolinate from iminoaspartate
Step 1 of 1: quinolinate synthase (EC 2.5.1.72). Genes: nadA (I6H47_16715, A0A7T3ZZ23)
  iminosuccinate + dihydroxyacetone phosphate = quinolinate + phosphate + 2 H2O + H(+) [RHEA:25888]

Sub-pathway: nicotinate D-ribonucleotide from quinolinate
Step 1 of 1: nicotinate-nucleotide diphosphorylase (carboxylating) (EC 2.4.2.19). Genes: I6H47_16725 (A0A7T3ZZ42)
  nicotinate beta-D-ribonucleotide + CO2 + diphosphate = quinolinate + 5-phospho-alpha-D-ribose 1-diphosphate + 2 H(+) [RHEA:12733]

Sub-pathway: deamido-NAD(+) from nicotinate D-ribonucleotide
Step 1 of 1: nicotinate-nucleotide adenylyltransferase (EC 2.7.7.18). Genes: nadD (I6H47_11445, A0A7T3ZXG8)
  nicotinate beta-D-ribonucleotide + ATP + H(+) = deamido-NAD(+) + diphosphate [RHEA:22860]

Sub-pathway: NAD(+) from deamido-NAD(+) (ammonia route)
Step 1 of 1: NAD(+) synthase (EC 6.3.1.5). Genes: nadE (I6H47_13385, A0A7T3ZY57)
  deamido-NAD(+) + NH4(+) + ATP = AMP + diphosphate + NAD(+) + H(+) [RHEA:21188]
